Organism: Lutimonas YSD2104, genome GCF_030503675.1 (Bacteroidota); 1 of 6 orthologous groups of one pathway present.

- RnfG, Na+-translocating ferredoxin:NAD+ oxidoreductase RNF, RnfG subunit (COG4659; EC 7.2.1.2): QZH61_RS05050 (WP_302045213.1, 158 aa)
  2 reduced [2Fe-2S]-[ferredoxin] + Na(+)(in) + NAD(+) + H(+) = 2 oxidized [2Fe-2S]-[ferredoxin] + Na(+)(out) + NADH
Not found in this genome: RnfA (COG4657), RnfB (COG2878), RnfC (COG4656), RnfD (COG4658), RnfE (COG4660)

Pathway or system: Na+-translocating Fd:NADH oxidoreductase.
